Malonyl-CoA biosynthesis in Notoacmeibacter ruber

Class: Lipid metabolism. Proteins placed by automatic annotation (unreviewed entries).

Sub-pathway: malonyl-CoA from acetyl-CoA
Step 1 of 1: biotin carboxylase (EC 6.3.4.14). Genes: accC (D8780_05580, A0A3L7JAU7)
  N(6)-biotinyl-L-lysyl-[protein] + hydrogencarbonate + ATP = N(6)-carboxybiotinyl-L-lysyl-[protein] + ADP + phosphate + H(+) [RHEA:13501]
Step 1 of 1: acetyl-CoA carboxytransferase (EC 2.1.3.15). Genes: accA (D8780_10905, A0A3L7JJI0), accD (D8780_14260, A0A3L7JL41)
  N(6)-carboxybiotinyl-L-lysyl-[protein] + acetyl-CoA = N(6)-biotinyl-L-lysyl-[protein] + malonyl-CoA [RHEA:54728]
